Protein biosynthesis > ribosome biogenesis > rRNA biosynthesis > post-transcriptional rRNA modification > pseudouridylation > rRNA pseudouridine synthase (RsuA)
Erigeron canadensis, MapMan bin assignment (PLAZA 5.0)

Identifier: 17.1.1.2.2.2
Parent bin: Protein biosynthesis > ribosome biogenesis > rRNA biosynthesis > post-transcriptional rRNA modification > pseudouridylation

Genes assigned to this bin (1):
- ECA238G1295
